Pathway: Quorum sensing - Allofrancisella guangzhouensis
KEGG pathway fgu02024
Organism: Allofrancisella guangzhouensis (Prokaryotes > Bacteria > other Gammaproteobacteria > Allofrancisella)
The steps and any description are KEGG's general ones. This genome's genes are matched to them by orthology.
Only part of this genome's gene assignments is listed here.
Class: Cellular Processes > Cellular community - prokaryotes

[Genes]
* SD28_04070: long-chain-fatty-acid---CoA ligase [K01897; EC 6.2.1.3]
* SD28_06820: long-chain-fatty-acid---CoA ligase [K01897; EC 6.2.1.3]
* secA (SD28_06140): preprotein translocase subunit SecA [K03070; EC 7.4.2.8]
* SD28_01070: preprotein translocase subunit SecB [K03071]
* SD28_03145: preprotein translocase subunit SecB [K03071]
* SD28_02575: preprotein translocase subunit SecE [K03073]
* SD28_00830: preprotein translocase subunit SecG [K03075]
* secY (SD28_02410): preprotein translocase subunit SecY [K03076]
* SD28_04920: signal recognition particle [K03106; EC 3.6.5.4]
* SD28_00345: cell division protein FtsY [K03110]
* SD28_03705: preprotein translocase subunit YajC [K03210]
* SD28_01610: membrane protein [K03217]
* SD28_05380: amino acid:proton antiporter [K20265]
* SD28_07130: amino acid transporter [K20265]
